# Vesicle trafficking > post-Golgi trafficking > target membrane fusion > regulation > regulatory protein (VPS45)

Organism: Aquilegia oxysepala
Source: MapMan bin assignment (PLAZA 5.0)

Genes assigned to this bin (1):
- Aqoxy6G02084

Identifier: 22.3.5.2.1
Parent bin: Vesicle trafficking > post-Golgi trafficking > target membrane fusion > regulation
